Organism: Triticum dicoccoides
Source: MapMan bin assignment (PLAZA 5.0)

Genes assigned to this bin (2):
- LOC119269089 (uncharacterized LOC119269089)
- LOC119277079 (uncharacterized LOC119277079)

MapMan bin: Cellular respiration > oxidative phosphorylation > NADH dehydrogenase complex > non-core modules > alpha subcomplex > component NDUFA7
Identifier: 2.4.1.4.1.6
Parent bin: Cellular respiration > oxidative phosphorylation > NADH dehydrogenase complex > non-core modules > alpha subcomplex
